Chorismate biosynthesis in Acidothermus cellulolyticus 11B

Class: Metabolic intermediate biosynthesis. Proteins placed by automatic annotation (unreviewed entries).

Sub-pathway: chorismate from D-erythrose 4-phosphate and phosphoenolpyruvate
Step 1 of 7: 3-deoxy-7-phosphoheptulonate synthase (EC 2.5.1.54). Genes: Acel_0984 (A0LTJ7)
  D-erythrose 4-phosphate + phosphoenolpyruvate + H2O = 7-phospho-2-dehydro-3-deoxy-D-arabino-heptonate + phosphate [RHEA:14717]
Step 2 of 7: 3-dehydroquinate synthase (EC 4.2.3.4). Genes: aroB (Acel_1307, A0LUG9)
  7-phospho-2-dehydro-3-deoxy-D-arabino-heptonate = 3-dehydroquinate + phosphate [RHEA:21968]
Step 3 of 7: 3-dehydroquinate dehydratase (EC 4.2.1.10). Genes: aroQ (Acel_1306, A0LUG8)
  3-dehydroquinate = 3-dehydroshikimate + H2O [RHEA:21096]
Step 4 of 7: shikimate dehydrogenase (NADP(+)) (EC 1.1.1.25). Genes: aroE (Acel_1327, A0LUI9)
  shikimate + NADP(+) = 3-dehydroshikimate + NADPH + H(+) [RHEA:17737]
Step 5 of 7: shikimate kinase (EC 2.7.1.71). Genes: aroK (Acel_0938, A0LTF1)
  shikimate + ATP = 3-phosphoshikimate + ADP + H(+) [RHEA:13121]
Step 6 of 7: 3-phosphoshikimate 1-carboxyvinyltransferase (EC 2.5.1.19). Genes: aroA (Acel_1192, A0LU54)
  3-phosphoshikimate + phosphoenolpyruvate = 5-O-(1-carboxyvinyl)-3-phosphoshikimate + phosphate [RHEA:21256]
